Pathway: Arginine and proline metabolism - Desulfosarcina ovata subsp. sediminis
KEGG pathway dov00330
Organism: Desulfosarcina ovata subsp. sediminis (Prokaryotes > Bacteria > Thermodesulfobacteriota > Desulfosarcina)
Genes are placed on KEGG's reference pathway by orthology. The organism may not use every step.
Class: Metabolism > Amino acid metabolism

## Proline metabolism (module M00972, complete in this genome)
1. L-Ornithine <=> L-Glutamate 5-semialdehyde. L-Ornithine + 2-Oxoglutarate <=> L-Glutamate 5-semialdehyde + L-Glutamate (R00667, EC 2.6.1.13). Catalysed by ornithine--oxo-acid transaminase: rocD (DSCO28_21020).
2. L-Glutamate 5-semialdehyde <=> (S)-1-Pyrroline-5-carboxylate. L-Glutamate 5-semialdehyde <=> (S)-1-Pyrroline-5-carboxylate + H2O (R03314). Non-enzymatic.
3. (S)-1-Pyrroline-5-carboxylate <=> L-Proline. L-Proline + NAD+ <=> (S)-1-Pyrroline-5-carboxylate + NADH + H+ (R01248, EC 1.5.1.2). Catalysed by pyrroline-5-carboxylate reductase: DSCO28_60500. Alternatively: L-Proline + NADP+ <=> (S)-1-Pyrroline-5-carboxylate + NADPH + H+ (R01251, EC 1.5.1.2). Catalysed by pyrroline-5-carboxylate reductase: DSCO28_60500.
4. L-Proline => (S)-1-Pyrroline-5-carboxylate. L-Proline + Quinone <=> (S)-1-Pyrroline-5-carboxylate + Hydroquinone (R01253, EC 1.5.5.2). Catalysed by proline dehydrogenase: putA_1 (DSCO28_46020), putA_2 (DSCO28_51330).

## Proline biosynthesis, glutamate => proline (module M00015, complete in this genome)
1. L-Glutamate => L-Glutamyl 5-phosphate. ATP + L-Glutamate <=> ADP + L-Glutamyl 5-phosphate (R00239, EC 2.7.2.11). Catalysed by glutamate 5-kinase: proB (DSCO28_51830).
2. L-Glutamyl 5-phosphate => L-Glutamate 5-semialdehyde. L-Glutamate 5-semialdehyde + Orthophosphate + NADP+ <=> L-Glutamyl 5-phosphate + NADPH + H+ (R03313, EC 1.2.1.41). Catalysed by glutamate-5-semialdehyde dehydrogenase: proA (DSCO28_51820).
3. L-Glutamate 5-semialdehyde <=> (S)-1-Pyrroline-5-carboxylate. L-Glutamate 5-semialdehyde <=> (S)-1-Pyrroline-5-carboxylate + H2O (R03314). Non-enzymatic.
4. (S)-1-Pyrroline-5-carboxylate <=> L-Proline. Reaction R01251 (DSCO28_60500), as in step 3 of module M00972.

## Polyamine biosynthesis, arginine => agmatine => putrescine => spermidine (module M00133, partly present)
1. L-Arginine => Agmatine. L-Arginine <=> Agmatine + CO2 (R00566, EC 4.1.1.19). Catalysed by arginine decarboxylase: pdaD (DSCO28_26520).
2. Agmatine => Putrescine. Reaction R01157. No gene is listed for this step.
3. New starting compound: S-Adenosyl-L-methionine => S-Adenosylmethioninamine. S-Adenosyl-L-methionine + H+ <=> S-Adenosylmethioninamine + CO2 (R00178, EC 4.1.1.50). Catalysed by S-adenosylmethionine decarboxylase: speH (DSCO28_09210).
4. S-Adenosylmethioninamine + Putrescine => Spermidine. S-Adenosylmethioninamine + Putrescine <=> 5'-Methylthioadenosine + Spermidine (R01920, EC 2.5.1.16). Catalysed by spermidine synthase: speE (DSCO28_09200).

## GABA biosynthesis, eukaryotes, putrescine => GABA (module M00135, partly present)
1. Putrescine => N-Acetylputrescine. Reaction R01156. No gene is listed for this step.
2. N-Acetylputrescine => N4-Acetylaminobutanal. N-Acetylputrescine + H2O + Oxygen <=> N4-Acetylaminobutanal + Ammonia + Hydrogen peroxide (R04025, EC 1.4.3.4). Catalysed by monoamine oxidase: DSCO28_56820.
3. N4-Acetylaminobutanal => 4-Acetamidobutanoate. N4-Acetylaminobutanal + NAD+ + H2O <=> 4-Acetamidobutanoate + NADH + H+ (R05050, EC 1.2.1.3). Catalysed by aldehyde dehydrogenase (NAD+): DSCO28_43750.
4. 4-Acetamidobutanoate => 4-Aminobutanoate. Reaction R01987. No gene is listed for this step.

## Further reactions
* L-Glutamate 5-semialdehyde => L-Glutamate. L-Glutamate 5-semialdehyde + NADP+ + H2O <=> L-Glutamate + NADPH + H+ (R13148, EC 1.2.1.88). Catalysed by 1-pyrroline-5-carboxylate dehydrogenase: pruA (DSCO28_46010).
* 4-Aminobutyraldehyde => 4-Aminobutanoate. 4-Aminobutyraldehyde + NADP+ + H2O <=> 4-Aminobutanoate + NADPH + H+ (R01986, EC 1.2.1.3). Catalysed by aldehyde dehydrogenase (NAD+): DSCO28_43750.
* 4-Aminobutyraldehyde => 4-Aminobutanoate. 4-Aminobutyraldehyde + NAD+ + H2O <=> 4-Aminobutanoate + NADH + H+ (R02549, EC 1.2.1.3). Catalysed by aldehyde dehydrogenase (NAD+): DSCO28_43750.
* Putrescine => 4-Aminobutyraldehyde. Putrescine + 2-Oxoglutarate <=> 4-Aminobutyraldehyde + L-Glutamate (R01155, EC 2.6.1.82). Catalysed by putrescine aminotransferase: patA (DSCO28_58030).
* N1-(3-Aminopropyl)agmatine => Urea + Spermidine. N1-(3-Aminopropyl)agmatine + H2O <=> Spermidine + Urea (R10347, EC 3.5.3.24). Catalysed by N1-aminopropylagmatine ureohydrolase: DSCO28_26540.
* Creatinine <=> Creatine. Creatinine + H2O <=> Creatine (R01884, EC 3.5.2.10). Catalysed by creatinine amidohydrolase: DSCO28_59040, DSCO28_59080.
* Creatinine => N-Methylhydantoin. Creatinine + H2O <=> N-Methylhydantoin + Ammonia (R02922, EC 3.5.4.21). Catalysed by cytosine/creatinine deaminase: codA1 (DSCO28_44260).
* N-Methylhydantoin <=> N-Carbamoylsarcosine. ATP + N-Methylhydantoin + 2 H2O <=> ADP + Orthophosphate + N-Carbamoylsarcosine (R03187, EC 3.5.2.14). Catalysed by N-methylhydantoinase A: DSCO28_04770, hyuA_1 (DSCO28_39270), DSCO28_56420, DSCO28_56540, hyuA_2 (DSCO28_57900); N-methylhydantoinase B: DSCO28_39260, DSCO28_56430, hyuB_2 (DSCO28_56550), DSCO28_57910.
* L-Glutamate 5-semialdehyde => L-Glutamate. L-Glutamate 5-semialdehyde + NAD+ + H2O <=> L-Glutamate + NADH + H+ (R00245, EC 1.2.1.88). Catalysed by 1-pyrroline-5-carboxylate dehydrogenase: pruA.
* (S)-1-Pyrroline-5-carboxylate => L-Glutamate. (S)-1-Pyrroline-5-carboxylate + NAD+ + 2 H2O <=> L-Glutamate + NADH + H+ (R00707, EC 1.2.1.88). Catalysed by 1-pyrroline-5-carboxylate dehydrogenase: pruA.
* L-1-Pyrroline-3-hydroxy-5-carboxylate => Hydroxyproline. Hydroxyproline + NAD+ <=> L-1-Pyrroline-3-hydroxy-5-carboxylate + NADH + H+ (R03291, EC 1.5.1.2). Catalysed by pyrroline-5-carboxylate reductase: DSCO28_60500.
* Hydroxyproline => (S)-1-Pyrroline-5-carboxylate. Hydroxyproline <=> (S)-1-Pyrroline-5-carboxylate + H2O (R11819, EC 4.2.1.172). Catalysed by trans-4-hydroxy-L-proline dehydratase: DSCO28_52190.
* L-1-Pyrroline-3-hydroxy-5-carboxylate => Hydroxyproline. Hydroxyproline + NADP+ <=> L-1-Pyrroline-3-hydroxy-5-carboxylate + NADPH + H+ (R03293, EC 1.5.1.2). Catalysed by pyrroline-5-carboxylate reductase: DSCO28_60500.
* L-4-Hydroxyglutamate semialdehyde => L-erythro-4-Hydroxyglutamate. L-erythro-4-Hydroxyglutamate + NADH + H+ <=> L-4-Hydroxyglutamate semialdehyde + NAD+ + H2O (R05051, EC 1.2.1.88). Catalysed by 1-pyrroline-5-carboxylate dehydrogenase: pruA.
* L-erythro-4-Hydroxyglutamate => (4R)-4-Hydroxy-2-oxoglutarate. L-erythro-4-Hydroxyglutamate + 2-Oxoglutarate <=> (4R)-4-Hydroxy-2-oxoglutarate + L-Glutamate (R05052, EC 2.6.1.1). Catalysed by aspartate aminotransferase: aspB (DSCO28_46510); aspartate aminotransferase: DSCO28_49010.
* L-erythro-4-Hydroxyglutamate => (4R)-4-Hydroxy-2-oxoglutarate. D-Aspartate + (4R)-4-Hydroxy-2-oxoglutarate <=> Oxaloacetate + L-erythro-4-Hydroxyglutamate (R05053, EC 2.6.1.21). Catalysed by D-alanine transaminase: DSCO28_62360.
* L-1-Pyrroline-3-hydroxy-5-carboxylate => L-erythro-4-Hydroxyglutamate. L-1-Pyrroline-3-hydroxy-5-carboxylate + NAD+ + 2 H2O <=> L-erythro-4-Hydroxyglutamate + NADH + H+ (R04444, EC 1.2.1.88). Catalysed by 1-pyrroline-5-carboxylate dehydrogenase: pruA.
* L-1-Pyrroline-3-hydroxy-5-carboxylate => L-erythro-4-Hydroxyglutamate. L-1-Pyrroline-3-hydroxy-5-carboxylate + NADP+ + 2 H2O <=> L-erythro-4-Hydroxyglutamate + NADPH + H+ (R04445, EC 1.2.1.88). Catalysed by 1-pyrroline-5-carboxylate dehydrogenase: pruA.
* L-Proline <=> D-Proline (R01255, EC 5.1.1.4). Catalysed by proline racemase: DSCO28_52220.

## Compounds on the reference map, across all species
Peptide; S-Adenosyl-L-methionine; Pyruvate; L-Glutamate; Glyoxylate; L-Arginine; L-Ornithine; Urea; Putrescine; L-Proline; Agmatine; Sarcosine; p-Coumaroyl-CoA; Creatine; Spermidine; 4-Aminobutanoate; Feruloyl-CoA; 5-Aminopentanoate; N-Carbamoylputrescine; L-Aspartate 4-semialdehyde; Nitric oxide; 4-Aminobutyraldehyde; Guanidinoacetate; Spermine; D-Proline; Creatinine; Homocarnosine; 1,3-Diaminopropane; 4-Guanidinobutanoate; N-Carbamoylsarcosine; 5-Amino-2-oxopentanoic acid; S-Adenosylmethioninamine; Hydroxyproline; L-Glutamate 5-semialdehyde; N-Acetyl-L-glutamate 5-semialdehyde; Nopaline; Phosphocreatine; N-Methylhydantoin; 4-Guanidinobutanal; N-Acetylputrescine; 4-Acetamidobutanoate; 4-Guanidinobutanamide; Phosphoguanidinoacetate; L-Glutamyl 5-phosphate; N2-Succinyl-L-arginine; Norspermidine; N2-Succinyl-L-ornithine; 1-Pyrroline-2-carboxylate; 5-Guanidino-2-oxopentanoate; (S)-1-Pyrroline-5-carboxylate; Octopine; L-1-Pyrroline-3-hydroxy-5-carboxylate; trans-3-Hydroxy-L-proline; N-Succinyl-L-glutamate; N-Succinyl-L-glutamate 5-semialdehyde; N(omega)-Hydroxyarginine; N4-Acetylaminobutanal; L-4-Hydroxyglutamate semialdehyde; L-Arginine phosphate; (4R)-4-Hydroxy-2-oxoglutarate; L-erythro-4-Hydroxyglutamate; Feruloylputrescine; gamma-L-Glutamylputrescine; gamma-Glutamyl-gamma-aminobutyraldehyde; 4-(L-gamma-Glutamylamino)butanoate; Carboxyspermidine; Carboxynorspermidine; p-Coumaroylputrescine; cis-3-Hydroxy-L-proline

## Modules complete in this genome
* Proline biosynthesis, glutamate => proline (M00015)
* Proline degradation, proline => glutamate (M00970)
* Proline metabolism (M00972)

## Related pathways
* Citrate cycle (TCA cycle); Arginine biosynthesis; Alanine, aspartate and glutamate metabolism; Glycine, serine and threonine metabolism; Cysteine and methionine metabolism; Lysine degradation; beta-Alanine metabolism; D-Amino acid metabolism; Glutathione metabolism; Glyoxylate and dicarboxylate metabolism; Butanoate metabolism; Pantothenate and CoA biosynthesis
